Ribosome 50S subunit in Cryomorphaceae bacterium ECT2AJA-044

Genome GCA_017798125.1 (Bacteroidota); 25 of 33 orthologous groups present.

- RplB, Ribosomal protein L2 (COG0090): HZ996_07440 (QTN38974.1, 274 aa)
- RplF, Ribosomal protein L6P/L9E (COG0097): HZ996_07500 (QTN38982.1, 182 aa)
- RplI, Ribosomal protein L9 (COG0359): HZ996_11305 (QTN39702.1, 149 aa)
- RplJ, Ribosomal protein L10 (COG0244): HZ996_06815 (QTN38862.1, 100 aa)
- RplM, Ribosomal protein L13 (COG0102): HZ996_02630 (QTN38079.1, 152 aa)
- RplO, Ribosomal protein L15 (COG0200): HZ996_07520 (QTN38986.1, 149 aa)
- RplP, Ribosomal protein L16/L10AE (COG0197): HZ996_07460 (QTN38978.1, 140 aa)
- RplQ, Ribosomal protein L17 (COG0203): HZ996_07560 (QTN38994.1, 207 aa)
- RplR, Ribosomal protein L18 (COG0256): HZ996_07505 (QTN38983.1, 117 aa)
- RplS, Ribosomal protein L19 (COG0335): HZ996_10305 (QTN39511.1, 115 aa)
- RplT, Ribosomal protein L20 (COG0292): HZ996_07330 (QTN38957.1, 115 aa)
- RplU, Ribosomal protein L21 (COG0261): HZ996_05180 (QTN38565.1, 131 aa)
- RplV, Ribosomal protein L22 (COG0091): HZ996_07450 (QTN38976.1, 135 aa)
- RplW, Ribosomal protein L23 (COG0089): HZ996_07435 (QTN38973.1, 96 aa)
- RplY, Ribosomal protein L25 (general stress protein Ctc) (COG1825): HZ996_02770 (QTN38106.1, 212 aa)
- RpmA, Ribosomal protein L27 (COG0211): HZ996_05175 (QTN38564.1, 88 aa)
- RpmB, Ribosomal protein L28 (COG0227): HZ996_11480 (QTN39736.1, 79 aa)
- RpmC, Ribosomal protein L29 (COG0255): HZ996_07465 (QTN38979.1, 67 aa)
- RpmD, Ribosomal protein L30/L7E (COG1841): HZ996_07515 (QTN38985.1, 58 aa)
- RpmE, Ribosomal protein L31 (COG0254): HZ996_07945 (QTN39067.1, 84 aa)
- RpmF, Ribosomal protein L32 (COG0333): HZ996_02150 (QTN37990.1, 62 aa)
- RpmG, Ribosomal protein L33 (COG0267): HZ996_11470 (QTN39734.1, 60 aa)
- RpmH, Ribosomal protein L34 (COG0230): HZ996_06160 (QTN38748.1, 50 aa)
- RpmI, Ribosomal protein L35 (COG0291): HZ996_07335 (QTN38958.1, 65 aa)
- RpmJ, Ribosomal protein L36 (COG0257): HZ996_07535 (QTN38989.1, 38 aa)
Not found in this genome: RplA (COG0081), RplC (COG0087), RplD (COG0088), RplE (COG0094), RplK (COG0080), RplL (COG0222), RplN (COG0093), RplX (COG0198)
